Organism: Seriola lalandi dorsalis. Proteins placed by automatic annotation (unreviewed entries).

Member: phosphatidylinositol-4,5-bisphosphate 3-kinase (EC 2.7.1.153). Genes: ENSSLDG00000001013.1 (A0A3B4WAV4)
  a 1,2-diacyl-sn-glycero-3-phospho-(1D-myo-inositol-4,5-bisphosphate) + ATP = a 1,2-diacyl-sn-glycero-3-phospho-(1D-myo-inositol-3,4,5-trisphosphate) + ADP + H(+) [RHEA:21292]
Member: phosphatidylinositol-4,5-bisphosphate 3-kinase (EC 2.7.1.153); non-specific serine/threonine protein kinase (EC 2.7.11.1); phosphatidylinositol 3-kinase (EC 2.7.1.137); phosphatidylinositol-4-phosphate 3-kinase (EC 2.7.1.154). Genes: ENSSLDG00000017243.1 (A0A3B4XYX8)
  a 1,2-diacyl-sn-glycero-3-phospho-(1D-myo-inositol-4,5-bisphosphate) + ATP = a 1,2-diacyl-sn-glycero-3-phospho-(1D-myo-inositol-3,4,5-trisphosphate) + ADP + H(+) [RHEA:21292]
  L-seryl-[protein] + ATP = O-phospho-L-seryl-[protein] + ADP + H(+) [RHEA:17989]
  a 1,2-diacyl-sn-glycero-3-phospho-(1D-myo-inositol) + ATP = a 1,2-diacyl-sn-glycero-3-phospho-(1D-myo-inositol-3-phosphate) + ADP + H(+) [RHEA:12709]
  a 1,2-diacyl-sn-glycero-3-phospho-(1D-myo-inositol 4-phosphate) + ATP = a 1,2-diacyl-sn-glycero-3-phospho-(1D-myo-inositol-3,4-bisphosphate) + ADP + H(+) [RHEA:18373]
Member: phosphatidylinositol-4,5-bisphosphate 3-kinase (EC 2.7.1.153); non-specific serine/threonine protein kinase (EC 2.7.11.1); phosphatidylinositol 3-kinase (EC 2.7.1.137). Genes: ENSSLDG00000019936.1 (A0A3B4Y8B0)
  a 1,2-diacyl-sn-glycero-3-phospho-(1D-myo-inositol-4,5-bisphosphate) + ATP = a 1,2-diacyl-sn-glycero-3-phospho-(1D-myo-inositol-3,4,5-trisphosphate) + ADP + H(+) [RHEA:21292]
  L-seryl-[protein] + ATP = O-phospho-L-seryl-[protein] + ADP + H(+) [RHEA:17989]
  a 1,2-diacyl-sn-glycero-3-phospho-(1D-myo-inositol) + ATP = a 1,2-diacyl-sn-glycero-3-phospho-(1D-myo-inositol-3-phosphate) + ADP + H(+) [RHEA:12709]
  1-octadecanoyl-2-(5Z,8Z,11Z,14Z)-eicosatetraenoyl-sn-glycero-3-phospho-1D-myo-inositol 4,5-bisphosphate + ATP = 1-octadecanoyl-2-(5Z,8Z,11Z,14Z-eicosatetraenoyl)-sn-glycero-3-phospho-(1D-myo-inositol 3,4,5-triphosphate) + ADP + H(+) [RHEA:43396]
  1,2-dioctanoyl-sn-glycero-3-phospho-(1D-myo-inositol-4,5-bisphosphate) + ATP = 1,2-dioctanoyl-sn-glycero-3-phospho-(1D-myo-inositol-3,4,5-trisphosphate) + ADP + H(+) [RHEA:55632]
Member: phosphatidylinositol-4,5-bisphosphate 3-kinase (EC 2.7.1.153); non-specific serine/threonine protein kinase (EC 2.7.11.1). Genes: ENSSLDG00000024911.1 (A0A3B4ZBF9)
  a 1,2-diacyl-sn-glycero-3-phospho-(1D-myo-inositol-4,5-bisphosphate) + ATP = a 1,2-diacyl-sn-glycero-3-phospho-(1D-myo-inositol-3,4,5-trisphosphate) + ADP + H(+) [RHEA:21292]
  L-seryl-[protein] + ATP = O-phospho-L-seryl-[protein] + ADP + H(+) [RHEA:17989]
  1-octadecanoyl-2-(5Z,8Z,11Z,14Z)-eicosatetraenoyl-sn-glycero-3-phospho-1D-myo-inositol 4,5-bisphosphate + ATP = 1-octadecanoyl-2-(5Z,8Z,11Z,14Z-eicosatetraenoyl)-sn-glycero-3-phospho-(1D-myo-inositol 3,4,5-triphosphate) + ADP + H(+) [RHEA:43396]
Member: phosphatidylinositol-4,5-bisphosphate 3-kinase (EC 2.7.1.153); non-specific serine/threonine protein kinase (EC 2.7.11.1); phosphatidylinositol 3-kinase (EC 2.7.1.137). Genes: ENSSLDG00000015103.1 (A0A3B4XTI9)
  a 1,2-diacyl-sn-glycero-3-phospho-(1D-myo-inositol-4,5-bisphosphate) + ATP = a 1,2-diacyl-sn-glycero-3-phospho-(1D-myo-inositol-3,4,5-trisphosphate) + ADP + H(+) [RHEA:21292]
  L-seryl-[protein] + ATP = O-phospho-L-seryl-[protein] + ADP + H(+) [RHEA:17989]
  1-octadecanoyl-2-(5Z,8Z,11Z,14Z)-eicosatetraenoyl-sn-glycero-3-phospho-1D-myo-inositol 4,5-bisphosphate + ATP = 1-octadecanoyl-2-(5Z,8Z,11Z,14Z-eicosatetraenoyl)-sn-glycero-3-phospho-(1D-myo-inositol 3,4,5-triphosphate) + ADP + H(+) [RHEA:43396]
  a 1,2-diacyl-sn-glycero-3-phospho-(1D-myo-inositol) + ATP = a 1,2-diacyl-sn-glycero-3-phospho-(1D-myo-inositol-3-phosphate) + ADP + H(+) [RHEA:12709]
  1,2-dioctanoyl-sn-glycero-3-phospho-(1D-myo-inositol-4,5-bisphosphate) + ATP = 1,2-dioctanoyl-sn-glycero-3-phospho-(1D-myo-inositol-3,4,5-trisphosphate) + ADP + H(+) [RHEA:55632]

Pathway: phosphatidylinositol phosphate biosynthesis (phospholipid metabolism) in Seriola lalandi dorsalis.
